Metabolic network seed_Seed190485_4 of Xanthomonas campestris pv. campestris (strain ATCC 33913 / DSM 3586 / NCPPB 528 / LMG 568 / P 25): one group of reactions.

- Biotin synthase (rxn08180): (4R,5S)-dethiobiotin + sulfur + S-adenosyl-L-methionine => 5'-deoxyadenosine + biotin + H(+) + L-methionine [cytoplasm]. Genes: peg.427
- succinyl-CoA:acetoacetate CoA-transferase (rxn00290): acetoacetyl-CoA + succinate <=> succinyl-CoA + acetoacetate [cytoplasm]. Genes: peg.688 and peg.689
- Succinyl-CoA:3-oxoadipate CoA-transferase (rxn02143): succinyl-CoA + 3-oxoadipate <=> 3-oxoadipyl-CoA + succinate [cytoplasm]. Genes: peg.399 and peg.400

Group: Transferases: transferring sulfur-containing groups (EC 2.8)
